Ubiquinone biosynthesis in Thiobacillus denitrificans

Class: Cofactor biosynthesis. Proteins placed by automatic annotation (unreviewed entries).

Member: chorismate lyase (EC 4.1.3.40). Genes: ubiC (ABW22_00890, A0A106BW39)
  chorismate = 4-hydroxybenzoate + pyruvate [RHEA:16505]
Member: 4-hydroxybenzoate polyprenyltransferase (EC 2.5.1.39). Genes: ubiA (ABW22_00885, A0A106BVP2)
  all-trans-octaprenyl diphosphate + 4-hydroxybenzoate = 4-hydroxy-3-(all-trans-octaprenyl)benzoate + diphosphate [RHEA:27782]
Member: 2-methoxy-6-polyprenyl-1,4-benzoquinol methylase (EC 2.1.1.201); demethylmenaquinone methyltransferase (EC 2.1.1.163). Genes: ubiE (ABW22_05565, A0A106BQQ7), ubiE (ABW22_04160, A0A106BS06)
  a 2-methoxy-6-(all-trans-polyprenyl)benzene-1,4-diol + S-adenosyl-L-methionine = a 5-methoxy-2-methyl-3-(all-trans-polyprenyl)benzene-1,4-diol + S-adenosyl-L-homocysteine + H(+) [RHEA:28286]
  a 2-demethylmenaquinol + S-adenosyl-L-methionine = a menaquinol + S-adenosyl-L-homocysteine + H(+) [RHEA:42640]
Member: 4-hydroxy-3-polyprenylbenzoate decarboxylase (EC 4.1.1.98). Genes: ubiD (ABW22_10735, A0A106BNE8)
  a 4-hydroxy-3-(all-trans-polyprenyl)benzoate + H(+) = a 2-(all-trans-polyprenyl)phenol + CO2 [RHEA:41680]
Member: 3-demethylubiquinol 3-O-methyltransferase (EC 2.1.1.64); 2-polyprenyl-6-hydroxyphenol methylase (EC 2.1.1.222). Genes: ubiG (ABW22_13080, A0A106BKT5)
  a 3-demethylubiquinol + S-adenosyl-L-methionine = a ubiquinol + S-adenosyl-L-homocysteine + H(+) [RHEA:44380]
  a 3-(all-trans-polyprenyl)benzene-1,2-diol + S-adenosyl-L-methionine = a 2-methoxy-6-(all-trans-polyprenyl)phenol + S-adenosyl-L-homocysteine + H(+) [RHEA:31411]
Member: 3-demethoxyubiquinol 3-hydroxylase (EC 1.14.99.60). Genes: coq7 (ABW22_00415, A0A106BWB6)
  a 5-methoxy-2-methyl-3-(all-trans-polyprenyl)benzene-1,4-diol + AH2 + O2 = a 3-demethylubiquinol + A + H2O [RHEA:50908]
Other members. Genes: ABW22_05555 (A0A106BQR7), ABW22_06570 (A0A106BR10), ABW22_06575 (A0A106BR22), ubiJ (ABW22_05560, A0A106BR51), ubiT (ABW22_00535, A0A106BW29), ubiV (ABW22_00545, A0A106BW80), ubiU (ABW22_00550, A0A106BWF6), ubiK (ABW22_05770, A0A125BCY2)
